CTP biosynthesis via de novo pathway in Paracoccus aminovorans

Class: Pyrimidine metabolism. Proteins placed by automatic annotation (unreviewed entries).

Sub-pathway: UDP from UMP (UMPK route)
Step 1 of 1: UMP kinase (EC 2.7.4.22). Genes: pyrH (SAMN04488021_103144, A0A1I2Y9N6)
  UMP + ATP = UDP + ADP [RHEA:24400]

Sub-pathway: CTP from UDP
Step 2 of 2: CTP synthase (glutamine hydrolyzing) (EC 6.3.4.2). Genes: pyrG (SAMN04488021_10337, A0A1I2Y7P1)
  UTP + L-glutamine + ATP + H2O = CTP + L-glutamate + ADP + phosphate + 2 H(+) [RHEA:26426]
  UTP + NH4(+) + ATP = CTP + ADP + phosphate + 2 H(+) [RHEA:16597]
  L-glutamine + H2O = L-glutamate + NH4(+) [RHEA:15889]
